Trehalose biosynthesis in Streptomyces olivochromogenes

Class: Glycan biosynthesis. Proteins placed by automatic annotation (unreviewed entries).

Member: trehalose-phosphatase (EC 3.1.3.12). Genes: SO3561_05043 (A0A250VH70)
  alpha,alpha-trehalose 6-phosphate + H2O = alpha,alpha-trehalose + phosphate [RHEA:23420]
Other members. Genes: SO3561_07643 (A0A250VPR9)
